Regulation of seed germination and coleoptile growth under submergence and normal gravity environment

Organism: Arachis hypogaea
Source: Plant Reactome R-AHY-9826782; GO: gravitropism (GO:0009630)

Inferred computationally, by protein orthology, from the curated rice pathway; names of forms and residue numbers follow that pathway's proteins.

Parent pathway: Gravitropism under normal or artificial gravity environments

Steps (the source gives no order; links and order are inferred where one step's product is used by another):

Step 1: Expression of OSTCP18
Outputs: Homologues of OSTCP18
Takes place in: nucleoplasm
Where:
  Homologues of OSTCP18 = any of LOC112709503, LOC112722599
Followed by: step 2

Step 2: Expression of OSERF32
Outputs: Homologues of OSERF32
Takes place in: nucleoplasm
Activators (+): Homologues of OSTCP18
Where:
  Homologues of OSERF32 = any of LOC112726739, LOC112755292, LOC112735565
Followed by: step 14

Step 3: Expression of EREBP129
Outputs: Homologues of EREBP129
Takes place in: nucleoplasm
Where:
  Homologues of EREBP129 = any of EREBP129 (LOC112802683), EREBP129 (arahy.Tifrunner.gnm2.ann2.Ah19g432500), EREBP129 (LOC112750536), EREBP129 (arahy.Tifrunner.gnm2.ann2.Ah09g460300)
Followed by: step 9

Step 4: Expression of OSERF103
Outputs: Homologues of OSERF103
Takes place in: nucleoplasm
Where:
  Homologues of OSERF103 = any of LOC112784807, LOC112715580
Followed by: step 5

Step 5: Expression of OSERF104
Outputs: LOC112784807
Takes place in: nucleoplasm
Activators (+): Homologues of OSERF103 | LOC112784807

Step 6: Expression of OSH1
Outputs: Homologues of OSH1
Takes place in: nucleoplasm
Where:
  Homologues of OSH1 = any of LOC112765771, LOC112706391, LOC112755995, LOC112697705
Followed by: step 14

Step 7: Expression of OSH15
Outputs: Homologues of OSH15
Takes place in: nucleoplasm
Where:
  Homologues of OSH15 = any of OSH15 (LOC112765771), OSH15 (LOC112706391), OSH15 (LOC112755995), OSH15 (LOC112697705)
Followed by: step 9

Step 8: Expression of PCF8
Outputs: Homologues of PCF8
Takes place in: nucleoplasm
Where:
  Homologues of PCF8 = any of PCF8 (LOC112792536), PCF8 (LOC112734772)
Followed by: step 9

Step 9: Expression of OSH71
Outputs: OSH71 (LOC112710724)
Takes place in: nucleoplasm
Activators (+): Homologues of EREBP129 | Homologues of PCF8 | Homologues of OSH15 | OSH71 (LOC112710724)

Step 10: Expression of OSWRKY1
Outputs: Homologues of OSWRKY1
Takes place in: nucleoplasm
Where:
  Homologues of OSWRKY1 = any of LOC112706986, LOC112772187
Followed by: step 14

Step 11: Expression of OSWRKY24
Outputs: arahy.Tifrunner.gnm2.ann2.Ah16g237700
Takes place in: nucleoplasm
Followed by: step 14

Step 12: Expression of OSWRKY71
Outputs: Homologues of Os06g0649000
Takes place in: nucleoplasm
Where:
  Homologues of Os06g0649000 = any of LOC112709738, LOC112755784, LOC112785065, LOC112715984, LOC112697558, LOC112775437
Followed by: step 14

Step 13: Expression of OSWRKY74
Outputs: Homologues of OSWRKY74
Takes place in: nucleoplasm
Where:
  Homologues of OSWRKY74 = any of LOC112726483, LOC112705947, LOC112790808, LOC112732449, LOC112766696
Followed by: step 14

Step 14: Expression of OSBBX6
Outputs: Homologues of OsBBX6
Takes place in: nucleoplasm
Activators (+): Homologues of DREB1G | Homologues of OSERF32 | Homologues of OSH1 | Homologues of OSWRKY1 | arahy.Tifrunner.gnm2.ann2.Ah16g237700 | Homologues of Os06g0649000 | Homologues of OSWRKY74
Where:
  Homologues of OsBBX6 = any of LOC112756576, LOC112789155, arahy.Tifrunner.gnm2.ann2.Ah07g235900, LOC112736926, LOC112696349
  Homologues of DREB1G = any of DREB1G (LOC112803949), DREB1G (LOC112711688), DREB1G (arahy.Tifrunner.gnm2.ann2.Ah15g110700), DREB1G (LOC112722106), DREB1G (LOC112800834), DREB1G (LOC112751715), DREB1G (LOC112777307), DREB1G (LOC112802787)

Step 15: Expression of OsJMJ-C4
Outputs: Homologues of OsJMJ-C4
Takes place in: nucleoplasm
Where:
  Homologues of OsJMJ-C4 = any of LOC112776580, LOC112712232

Step 16: Expression of DCA1
Outputs: Homologues of DCA1
Takes place in: nucleoplasm
Where:
  Homologues of DCA1 = any of LOC112736436, LOC112785393

Step 17: Expression of Os02g0641300
Outputs: arahy.Tifrunner.gnm2.ann2.Ah19g571700
Takes place in: nucleoplasm

Step 18: Expression of Os02g0646200
Outputs: Homologues of OsBBX6
Takes place in: nucleoplasm

Step 19: Expression of Os02g0713700
Outputs: Homologues of Os02g0713700
Takes place in: nucleoplasm
Where:
  Homologues of Os02g0713700 = any of LOC112765219, LOC112706488

Step 20: Expression of Os05g0589400
Outputs: Homologues of Os05g0589400
Takes place in: nucleoplasm
Where:
  Homologues of Os05g0589400 = any of LOC112732357, LOC112790693, LOC112764427, LOC112802020, LOC112751337, LOC112708350

Step 21: Expression of OSERF20
Outputs: Homologues of OSERF20
Takes place in: nucleoplasm
Where:
  Homologues of OSERF20 = any of LOC112741699, LOC112776863, LOC112711684, LOC112722097, LOC112771557, LOC112804120, LOC112796392, LOC112779239, LOC112803922, LOC112746891

Step 22: Expression of OSCOL16
Outputs: Homologues of OSCOL16
Takes place in: nucleoplasm
Where:
  Homologues of OSCOL16 = any of LOC112738145, LOC112712093, LOC112751131, LOC112802211, LOC112779526, LOC112790285

Step 23: Expression of OSMYB48
Outputs: Homologues of OSMYB48
Takes place in: nucleoplasm
Where:
  Homologues of OSMYB48 = any of arahy.Tifrunner.gnm2.ann2.Ah08g166300, arahy.Tifrunner.gnm2.ann2.Ah18g046400, LOC112787113

Step 24: Expression of OSMYB61
Outputs: Homologues of OsMYB61
Takes place in: nucleoplasm
Where:
  Homologues of OsMYB61 = any of arahy.Tifrunner.gnm2.ann2.Ah06g061900, LOC112779503, LOC112758440, LOC112710666, LOC112710635, LOC112758110, LOC112777640, LOC112695629

Step 25: Expression of HSFB4A
Outputs: Homologues of HSFB4A
Takes place in: nucleoplasm
Where:
  Homologues of HSFB4A = any of HSFB4A (arahy.Tifrunner.gnm2.ann2.Ah06g445100), HSFB4A (LOC112765738), HSFB4A (LOC112705857), HSFB4A (arahy.Tifrunner.gnm2.ann2.Ah16g525000)

Step 26: Expression of HOX12
Outputs: HOX12/ OsGT1 (LOC112747869)
Takes place in: nucleoplasm

Step 27: Expression of OSMPH1
Outputs: Homologues of OSMPH1
Takes place in: nucleoplasm
Where:
  Homologues of OSMPH1 = any of OSMPH1 (LOC112767302), OSMPH1 (LOC112703903)

Step 28: Expression of OSMYB55
Outputs: Homologues of OSMYB55/OsPL
Takes place in: nucleoplasm
Where:
  Homologues of OSMYB55/OsPL = any of LOC112755991, LOC112770815, LOC112697701, LOC112735963

Step 29: Expression of OsbHLH96
Outputs: Homologues of OsbHLH96
Takes place in: nucleoplasm
Where:
  Homologues of OsbHLH96 = any of LOC112703222, arahy.Tifrunner.gnm2.ann2.Ah19g245000, LOC112706206, LOC112766411, LOC112710872, LOC112765920, LOC112695499, arahy.Tifrunner.gnm2.ann2.Ah16g127600

Step 30: Expression of OsYABBY6
Outputs: Homologues of OsYABBY6
Takes place in: nucleoplasm
Where:
  Homologues of OsYABBY6 = any of OsYABBY6 (LOC112772312), OsYABBY6 (arahy.Tifrunner.gnm2.ann2.Ah08g199200), OsYABBY6 (arahy.Tifrunner.gnm2.ann2.Ah13g166300), OsYABBY6 (LOC112789560)

Genes (108): LOC112695499, LOC112695629, LOC112696349, LOC112697558, LOC112697701, LOC112697705, LOC112703222, LOC112703903, LOC112705857, LOC112705947, LOC112706206, LOC112706391, LOC112706488, LOC112706986, LOC112708350, LOC112709503, LOC112709738, LOC112710635, LOC112710666, LOC112710724, LOC112710872, LOC112711684, LOC112711688, LOC112712093, LOC112712232, LOC112715580, LOC112715984, LOC112722097, LOC112722106, LOC112722599, LOC112726483, LOC112726739, LOC112732357, LOC112732449, LOC112734772, LOC112735565, LOC112735963, LOC112736436, LOC112736926, LOC112738145, LOC112741699, LOC112746891, LOC112747869, LOC112750536, LOC112751131, LOC112751337, LOC112751715, LOC112755292, LOC112755784, LOC112755991, LOC112755995, LOC112756576, LOC112758110, LOC112758440, LOC112764427, LOC112765219, LOC112765738, LOC112765771, LOC112765920, LOC112766411, LOC112766696, LOC112767302, LOC112770815, LOC112771557, LOC112772187, LOC112772312, LOC112775437, LOC112776580, LOC112776863, LOC112777307, LOC112777640, LOC112779239, LOC112779503, LOC112779526, LOC112784807, LOC112785065, LOC112785393, LOC112787113, LOC112789155, LOC112789560, LOC112790285, LOC112790693, LOC112790808, LOC112792536, LOC112796392, LOC112800834, LOC112802020, LOC112802211, LOC112802683, LOC112802787, LOC112803922, LOC112803949, LOC112804120, arahy.Tifrunner.gnm2.ann2.Ah06g061900, arahy.Tifrunner.gnm2.ann2.Ah06g445100, arahy.Tifrunner.gnm2.ann2.Ah07g235900, arahy.Tifrunner.gnm2.ann2.Ah08g166300, arahy.Tifrunner.gnm2.ann2.Ah08g199200, arahy.Tifrunner.gnm2.ann2.Ah09g460300, arahy.Tifrunner.gnm2.ann2.Ah13g166300, arahy.Tifrunner.gnm2.ann2.Ah15g110700, arahy.Tifrunner.gnm2.ann2.Ah16g127600, arahy.Tifrunner.gnm2.ann2.Ah16g237700, arahy.Tifrunner.gnm2.ann2.Ah16g525000, arahy.Tifrunner.gnm2.ann2.Ah18g046400, arahy.Tifrunner.gnm2.ann2.Ah19g245000, arahy.Tifrunner.gnm2.ann2.Ah19g432500, arahy.Tifrunner.gnm2.ann2.Ah19g571700